AMP biosynthesis via salvage pathway in Ceyx cyanopectus

Class: Purine metabolism. Proteins placed by automatic annotation (unreviewed entries).

Sub-pathway: AMP from adenine
Step 1 of 1: adenine phosphoribosyltransferase (EC 2.4.2.7). Genes: Aprt (CEYCYA_R06567, A0A7L4NH95)
  AMP + diphosphate = 5-phospho-alpha-D-ribose 1-diphosphate + adenine [RHEA:16609]

Sub-pathway: AMP from adenosine
Step 1 of 1: adenosine kinase (EC 2.7.1.20). Genes: Adk (CEYCYA_R12074, A0A7L4NQZ4)
  adenosine + ATP = AMP + ADP + H(+) [RHEA:20824]
